MapMan bin: Cell cycle organisation > mitosis and meiosis > meiotic recombination > meiotic double strand break processing > MRE11-RAD50-NBS1 (MRN) complex > component MRE11
Species: Lactuca sativa
Database: MapMan bin assignment (PLAZA 5.0)
Identifier: 13.3.5.3.1.1
Parent bin: Cell cycle organisation > mitosis and meiosis > meiotic recombination > meiotic double strand break processing > MRE11-RAD50-NBS1 (MRN) complex

Genes assigned to this bin (1):
- Lsat_1_v5_gn_9_95600
